# One carbon pool by folate - Methanothermococcus jasoni
KEGG pathway meax00670
Organism: Methanothermococcus jasoni (Prokaryotes > Archaea > Methanobacteriota > Methanothermococcus)
Derived from the reference map by orthology, which does not show that the pathway is active here.
Only part of this genome's gene assignments is listed here.
Class: Metabolism > Metabolism of cofactors and vitamins

Reactions:
* L-Methionine => S-Adenosyl-L-methionine. Orthophosphate + Diphosphate + S-Adenosyl-L-methionine <=> ATP + L-Methionine + H2O (R00177, EC 2.5.1.6). Catalysed by S-adenosylmethionine synthetase: Mjas_01560.

Other genes on the map:
* Mjas_04930: dihydrolipoyl dehydrogenase [K00382; EC 1.8.1.4]
